Guanine degradation in Noviherbaspirillum galbum

Class: Purine metabolism. Proteins placed by automatic annotation (unreviewed entries).

Sub-pathway: xanthine from guanine
Step 1 of 1: guanine deaminase (EC 3.5.4.3). Genes: guaD (G3574_25235, A0A6B3SZQ4)
  guanine + H2O + H(+) = xanthine + NH4(+) [RHEA:14665]
